Pathway: Fatty acid degradation - Lipotes vexillifer (Yangtze River dolphin)
KEGG pathway lve00071
Organism: Lipotes vexillifer (Yangtze River dolphin) (Eukaryotes > Animals > Mammals > Artiodactyla)
The steps and any description are KEGG's general ones. This genome's genes are matched to them by orthology.
Class: Metabolism > Lipid metabolism

[beta-Oxidation (module M00087, complete in this genome)]
(1) Palmitoyl-CoA => trans-Hexadec-2-enoyl-CoA. Palmitoyl-CoA + FAD <=> trans-Hexadec-2-enoyl-CoA + FADH2 (R01279, EC 1.3.3.6, 1.3.8.7, 1.3.8.8, 1.3.8.9). Catalysed by acyl-CoA oxidase: ACOX1 (103074495), ACOX3 (103089784); acyl-CoA dehydrogenase: ACADM (103078419); long-chain-acyl-CoA dehydrogenase: ACADL (103080374); very long chain acyl-CoA dehydrogenase: ACADVL (103077095).
(2) trans-Hexadec-2-enoyl-CoA <=> (S)-3-Hydroxyhexadecanoyl-CoA. (S)-3-Hydroxyhexadecanoyl-CoA <=> trans-Hexadec-2-enoyl-CoA + H2O (R04738, EC 4.2.1.17). Catalysed by enoyl-CoA hydratase: ECHS1 (103087811); enoyl-CoA hydratase / 3-hydroxyacyl-CoA dehydrogenase / 3,2-trans-enoyl-CoA isomerase: EHHADH (103073756); enoyl-CoA hydratase / long-chain 3-hydroxyacyl-CoA dehydrogenase: HADHA (103086620).
(3) (S)-3-Hydroxyhexadecanoyl-CoA <=> 3-Oxopalmitoyl-CoA. (S)-3-Hydroxyhexadecanoyl-CoA + NAD+ <=> 3-Oxopalmitoyl-CoA + NADH + H+ (R04737, EC 1.1.1.211, 1.1.1.35). Catalysed by 3-hydroxyacyl-CoA dehydrogenase: HADH (103069724); enoyl-CoA hydratase / 3-hydroxyacyl-CoA dehydrogenase / 3,2-trans-enoyl-CoA isomerase: EHHADH; enoyl-CoA hydratase / long-chain 3-hydroxyacyl-CoA dehydrogenase: HADHA.
(4) 3-Oxopalmitoyl-CoA <=> Tetradecanoyl-CoA + Acetyl-CoA. Tetradecanoyl-CoA + Acetyl-CoA <=> CoA + 3-Oxopalmitoyl-CoA (R03991, EC 2.3.1.16). Catalysed by acetyl-CoA acyltransferase 2: ACAA2 (103089821); acetyl-CoA acyltransferase: HADHB (103086899); acetyl-CoA acyltransferase 1: ACAA1 (103088661).
(5) Tetradecanoyl-CoA => trans-Tetradec-2-enoyl-CoA. Tetradecanoyl-CoA + FAD <=> trans-Tetradec-2-enoyl-CoA + FADH2 (R03990, EC 1.3.3.6, 1.3.8.7, 1.3.8.8, 1.3.8.9). Catalysed by acyl-CoA oxidase: ACOX1, ACOX3; acyl-CoA dehydrogenase: ACADM; long-chain-acyl-CoA dehydrogenase: ACADL; very long chain acyl-CoA dehydrogenase: ACADVL.
(6) trans-Tetradec-2-enoyl-CoA <=> (S)-3-Hydroxytetradecanoyl-CoA. (S)-3-Hydroxytetradecanoyl-CoA <=> trans-Tetradec-2-enoyl-CoA + H2O (R04740, EC 4.2.1.17). Catalysed by enoyl-CoA hydratase: ECHS1; enoyl-CoA hydratase / 3-hydroxyacyl-CoA dehydrogenase / 3,2-trans-enoyl-CoA isomerase: EHHADH; enoyl-CoA hydratase / long-chain 3-hydroxyacyl-CoA dehydrogenase: HADHA.
(7) (S)-3-Hydroxytetradecanoyl-CoA <=> 3-Oxotetradecanoyl-CoA. (S)-3-Hydroxytetradecanoyl-CoA + NAD+ <=> 3-Oxotetradecanoyl-CoA + NADH (R04739, EC 1.1.1.211, 1.1.1.35). Catalysed by 3-hydroxyacyl-CoA dehydrogenase: HADH; enoyl-CoA hydratase / 3-hydroxyacyl-CoA dehydrogenase / 3,2-trans-enoyl-CoA isomerase: EHHADH; enoyl-CoA hydratase / long-chain 3-hydroxyacyl-CoA dehydrogenase: HADHA.
(8) 3-Oxotetradecanoyl-CoA <=> Lauroyl-CoA + Acetyl-CoA. Lauroyl-CoA + Acetyl-CoA <=> CoA + 3-Oxotetradecanoyl-CoA (R03858, EC 2.3.1.16). Catalysed by acetyl-CoA acyltransferase 2: ACAA2; acetyl-CoA acyltransferase: HADHB; acetyl-CoA acyltransferase 1: ACAA1.
(9) Lauroyl-CoA => 2-trans-Dodecenoyl-CoA. Lauroyl-CoA + FAD <=> 2-trans-Dodecenoyl-CoA + FADH2 (R03857, EC 1.3.3.6, 1.3.8.7, 1.3.8.8). Catalysed by acyl-CoA oxidase: ACOX1, ACOX3; acyl-CoA dehydrogenase: ACADM; long-chain-acyl-CoA dehydrogenase: ACADL.
(10) 2-trans-Dodecenoyl-CoA <=> (S)-3-Hydroxydodecanoyl-CoA. (S)-3-Hydroxydodecanoyl-CoA <=> 2-trans-Dodecenoyl-CoA + H2O (R04170, EC 4.2.1.17). Catalysed by enoyl-CoA hydratase: ECHS1; enoyl-CoA hydratase / 3-hydroxyacyl-CoA dehydrogenase / 3,2-trans-enoyl-CoA isomerase: EHHADH; enoyl-CoA hydratase / long-chain 3-hydroxyacyl-CoA dehydrogenase: HADHA.
(11) (S)-3-Hydroxydodecanoyl-CoA <=> 3-Oxododecanoyl-CoA. (S)-3-Hydroxydodecanoyl-CoA + NAD+ <=> 3-Oxododecanoyl-CoA + NADH + H+ (R04741, EC 1.1.1.211, 1.1.1.35). Catalysed by 3-hydroxyacyl-CoA dehydrogenase: HADH; enoyl-CoA hydratase / 3-hydroxyacyl-CoA dehydrogenase / 3,2-trans-enoyl-CoA isomerase: EHHADH; enoyl-CoA hydratase / long-chain 3-hydroxyacyl-CoA dehydrogenase: HADHA.
(12) 3-Oxododecanoyl-CoA <=> Decanoyl-CoA + Acetyl-CoA. Decanoyl-CoA + Acetyl-CoA <=> CoA + 3-Oxododecanoyl-CoA (R04742, EC 2.3.1.16). Catalysed by acetyl-CoA acyltransferase 2: ACAA2; acetyl-CoA acyltransferase: HADHB; acetyl-CoA acyltransferase 1: ACAA1.
(13) Decanoyl-CoA => trans-Dec-2-enoyl-CoA. Decanoyl-CoA + FAD <=> trans-Dec-2-enoyl-CoA + FADH2 (R04754, EC 1.3.3.6, 1.3.8.7, 1.3.8.8). Catalysed by acyl-CoA oxidase: ACOX1, ACOX3; acyl-CoA dehydrogenase: ACADM; long-chain-acyl-CoA dehydrogenase: ACADL.
(14) trans-Dec-2-enoyl-CoA <=> (S)-Hydroxydecanoyl-CoA. (S)-Hydroxydecanoyl-CoA <=> trans-Dec-2-enoyl-CoA + H2O (R04744, EC 4.2.1.17). Catalysed by enoyl-CoA hydratase: ECHS1; enoyl-CoA hydratase / 3-hydroxyacyl-CoA dehydrogenase / 3,2-trans-enoyl-CoA isomerase: EHHADH; enoyl-CoA hydratase / long-chain 3-hydroxyacyl-CoA dehydrogenase: HADHA.
(15) (S)-Hydroxydecanoyl-CoA <=> 3-Oxodecanoyl-CoA. (S)-Hydroxydecanoyl-CoA + NAD+ <=> 3-Oxodecanoyl-CoA + NADH + H+ (R04743, EC 1.1.1.211, 1.1.1.35). Catalysed by 3-hydroxyacyl-CoA dehydrogenase: HADH; enoyl-CoA hydratase / 3-hydroxyacyl-CoA dehydrogenase / 3,2-trans-enoyl-CoA isomerase: EHHADH; enoyl-CoA hydratase / long-chain 3-hydroxyacyl-CoA dehydrogenase: HADHA.
(16) 3-Oxodecanoyl-CoA <=> Octanoyl-CoA + Acetyl-CoA. Octanoyl-CoA + Acetyl-CoA <=> CoA + 3-Oxodecanoyl-CoA (R03778, EC 2.3.1.16). Catalysed by acetyl-CoA acyltransferase 2: ACAA2; acetyl-CoA acyltransferase: HADHB; acetyl-CoA acyltransferase 1: ACAA1.
(17) Octanoyl-CoA => trans-Oct-2-enoyl-CoA. Octanoyl-CoA + FAD <=> trans-Oct-2-enoyl-CoA + FADH2 (R03777, EC 1.3.3.6, 1.3.8.7, 1.3.8.8). Catalysed by acyl-CoA oxidase: ACOX1, ACOX3; acyl-CoA dehydrogenase: ACADM; long-chain-acyl-CoA dehydrogenase: ACADL.
(18) trans-Oct-2-enoyl-CoA <=> (S)-3-Hydroxyoctanoyl-CoA. (S)-3-Hydroxyoctanoyl-CoA <=> trans-Oct-2-enoyl-CoA + H2O (R04746, EC 4.2.1.17). Catalysed by enoyl-CoA hydratase: ECHS1; enoyl-CoA hydratase / 3-hydroxyacyl-CoA dehydrogenase / 3,2-trans-enoyl-CoA isomerase: EHHADH; enoyl-CoA hydratase / long-chain 3-hydroxyacyl-CoA dehydrogenase: HADHA.
(19) (S)-3-Hydroxyoctanoyl-CoA <=> 3-Oxooctanoyl-CoA. (S)-3-Hydroxyoctanoyl-CoA + NAD+ <=> 3-Oxooctanoyl-CoA + NADH + H+ (R04745, EC 1.1.1.211, 1.1.1.35). Catalysed by 3-hydroxyacyl-CoA dehydrogenase: HADH; enoyl-CoA hydratase / 3-hydroxyacyl-CoA dehydrogenase / 3,2-trans-enoyl-CoA isomerase: EHHADH; enoyl-CoA hydratase / long-chain 3-hydroxyacyl-CoA dehydrogenase: HADHA.
(20) 3-Oxooctanoyl-CoA <=> Hexanoyl-CoA + Acetyl-CoA. Hexanoyl-CoA + Acetyl-CoA <=> CoA + 3-Oxooctanoyl-CoA (R04747, EC 2.3.1.16). Catalysed by acetyl-CoA acyltransferase 2: ACAA2; acetyl-CoA acyltransferase: HADHB; acetyl-CoA acyltransferase 1: ACAA1.
(21) Hexanoyl-CoA => trans-Hex-2-enoyl-CoA. Hexanoyl-CoA + FAD <=> trans-Hex-2-enoyl-CoA + FADH2 (R04751, EC 1.3.3.6, 1.3.8.1, 1.3.8.5, 1.3.8.7, 1.3.8.8). Catalysed by acyl-CoA oxidase: ACOX1, ACOX3; butyryl-CoA dehydrogenase: ACADS (103083994); acyl-CoA dehydrogenase: ACADM; long-chain-acyl-CoA dehydrogenase: ACADL; short-chain 2-methylacyl-CoA dehydrogenase: ACADSB (103077062).
(22) trans-Hex-2-enoyl-CoA <=> (S)-Hydroxyhexanoyl-CoA. (S)-Hydroxyhexanoyl-CoA <=> trans-Hex-2-enoyl-CoA + H2O (R04749, EC 4.2.1.17). Catalysed by enoyl-CoA hydratase: ECHS1; enoyl-CoA hydratase / 3-hydroxyacyl-CoA dehydrogenase / 3,2-trans-enoyl-CoA isomerase: EHHADH; enoyl-CoA hydratase / long-chain 3-hydroxyacyl-CoA dehydrogenase: HADHA.
(23) (S)-Hydroxyhexanoyl-CoA <=> 3-Oxohexanoyl-CoA. (S)-Hydroxyhexanoyl-CoA + NAD+ <=> 3-Oxohexanoyl-CoA + NADH + H+ (R04748, EC 1.1.1.211, 1.1.1.35). Catalysed by 3-hydroxyacyl-CoA dehydrogenase: HADH; enoyl-CoA hydratase / 3-hydroxyacyl-CoA dehydrogenase / 3,2-trans-enoyl-CoA isomerase: EHHADH; enoyl-CoA hydratase / long-chain 3-hydroxyacyl-CoA dehydrogenase: HADHA.
(24) 3-Oxohexanoyl-CoA <=> Butanoyl-CoA + Acetyl-CoA. Acetyl-CoA + Butanoyl-CoA <=> CoA + 3-Oxohexanoyl-CoA (R01177, EC 2.3.1.16, 2.3.1.9). Catalysed by acetyl-CoA C-acetyltransferase: ACAT1 (103069776), ACAT2 (103091665); acetyl-CoA acyltransferase 2: ACAA2; acetyl-CoA acyltransferase: HADHB; acetyl-CoA acyltransferase 1: ACAA1.
(25) Butanoyl-CoA => Crotonoyl-CoA. Butanoyl-CoA + FAD <=> FADH2 + Crotonoyl-CoA (R01175, EC 1.3.3.6, 1.3.8.1, 1.3.8.7). Catalysed by acyl-CoA oxidase: ACOX1, ACOX3; butyryl-CoA dehydrogenase: ACADS; acyl-CoA dehydrogenase: ACADM; short-chain 2-methylacyl-CoA dehydrogenase: ACADSB.
(26) Crotonoyl-CoA <=> (S)-3-Hydroxybutanoyl-CoA. (S)-3-Hydroxybutanoyl-CoA <=> Crotonoyl-CoA + H2O (R03026, EC 4.2.1.17). Catalysed by enoyl-CoA hydratase: ECHS1; enoyl-CoA hydratase / 3-hydroxyacyl-CoA dehydrogenase / 3,2-trans-enoyl-CoA isomerase: EHHADH; enoyl-CoA hydratase / long-chain 3-hydroxyacyl-CoA dehydrogenase: HADHA.
(27) (S)-3-Hydroxybutanoyl-CoA <=> Acetoacetyl-CoA. (S)-3-Hydroxybutanoyl-CoA + NAD+ <=> Acetoacetyl-CoA + NADH + H+ (R01975, EC 1.1.1.35). Catalysed by 3-hydroxyacyl-CoA dehydrogenase: HADH; enoyl-CoA hydratase / 3-hydroxyacyl-CoA dehydrogenase / 3,2-trans-enoyl-CoA isomerase: EHHADH.
(28) Acetoacetyl-CoA <=> Acetyl-CoA. 2 Acetyl-CoA <=> CoA + Acetoacetyl-CoA (R00238, EC 2.3.1.16, 2.3.1.9). Catalysed by acetyl-CoA C-acetyltransferase: ACAT1, ACAT2; acetyl-CoA acyltransferase 2: ACAA2; acetyl-CoA acyltransferase: HADHB; acetyl-CoA acyltransferase 1: ACAA1.

[Further reactions]
  Hexadecanoic acid <=> Palmitoyl-CoA. ATP + Hexadecanoic acid + CoA <=> AMP + Palmitoyl-CoA + Diphosphate (R01280, EC 6.2.1.3). Catalysed by long-chain-fatty-acid---CoA ligase: ACSL4 (103069759), ACSL1 (103074645), ACSL3 (103080328), ACSL5 (103084659), ACSL6 (103088303); long-chain-fatty-acid---CoA ligase: ACSBG2 (103077006), ACSBG1 (103088162).
  L-Palmitoylcarnitine => Palmitoyl-CoA. Palmitoyl-CoA + L-Carnitine <=> CoA + L-Palmitoylcarnitine (R01923, EC 2.3.1.21). Catalysed by carnitine O-palmitoyltransferase 1, liver isoform: CPT1A (103068754); carnitine O-palmitoyltransferase 2: CPT2 (103082924); carnitine O-palmitoyltransferase 1, muscle isoform: CPT1B (103073664); carnitine O-palmitoyltransferase 1, brain isoform: CPT1C (103073152).
  Glutaryl-CoA => Crotonoyl-CoA. Glutaryl-CoA + FAD <=> FADH2 + Crotonoyl-CoA + CO2 (R02487, EC 1.3.8.6). Catalysed by glutaryl-CoA dehydrogenase: GCDH (103083383).
  cis,cis-3,6-Dodecadienoyl-CoA <=> trans,cis-Lauro-2,6-dienoyl-CoA (R04756, EC 5.3.3.8). Catalysed by enoyl-CoA hydratase / 3-hydroxyacyl-CoA dehydrogenase / 3,2-trans-enoyl-CoA isomerase: EHHADH; Delta3-Delta2-enoyl-CoA isomerase: ECI1 (103084867); Delta3-Delta2-enoyl-CoA isomerase: ECI2 (103074398).
  Primary alcohol <=> Aldehyde. Primary alcohol + NAD+ <=> Aldehyde + NADH + H+ (R00623, EC 1.1.1.1). Catalysed by S-(hydroxymethyl)glutathione dehydrogenase / alcohol dehydrogenase: ADH5 (103087112); alcohol dehydrogenase 1/7: ADH7 (103072605), 103087664; alcohol dehydrogenase 4: ADH4 (103072325).
  Aldehyde <=> Fatty acid. Aldehyde + NAD+ + H2O <=> Fatty acid + NADH + H+ (R00631, EC 1.2.1.3). Catalysed by aldehyde dehydrogenase (NAD+): ALDH1B1 (103074413), ALDH2 (103075877), ALDH3A2 (103083613), ALDH16A1 (103091039); aldehyde dehydrogenase family 9 member A1: ALDH9A1 (103080404); aldehyde dehydrogenase family 7 member A1: ALDH7A1 (103087111).
  Fatty acid => omega-Hydroxy fatty acid. Fatty acid + Oxygen + [Reduced NADPH---hemoprotein reductase] <=> omega-Hydroxy fatty acid + [Oxidized NADPH---hemoprotein reductase] + H2O (R01348, EC 1.14.14.80). Catalysed by long-chain fatty acid omega-monooxygenase: CYP2U1 (103070001); long-chain fatty acid omega-monooxygenase: 103085729, 103086011.

[Modules complete in this genome]
  beta-Oxidation, acyl-CoA synthesis (M00086)
  beta-Oxidation (M00087)
